# Protein biosynthesis > ribosome biogenesis > small ribosomal subunit (SSU) > SSU proteome > component RPS15a

Organism: Trifolium pratense
Source: MapMan bin assignment (PLAZA 5.0)

Genes assigned to this bin (4):
TPR.G17613 TPR.G20130 TPR.G25480 TPR.G37373

Identifier: 17.1.3.1.17
Parent bin: Protein biosynthesis > ribosome biogenesis > small ribosomal subunit (SSU) > SSU proteome
